D-alanine biosynthesis in Rhodosalinus halophilus

Class: Amino-acid biosynthesis. Proteins placed by automatic annotation (unreviewed entries).

Sub-pathway: D-alanine from L-alanine
Step 1 of 1: alanine racemase (EC 5.1.1.1). Genes: alr (DRV85_14720, A0A365U6A6)
  L-alanine = D-alanine [RHEA:20249]
